Organism: Pseudomonas silesiensis. Proteins placed by automatic annotation (unreviewed entries).

Member: phosphogluconate dehydratase (EC 4.2.1.12). Genes: edd (PMA3_23100, A0A191YYT7)
  6-phospho-D-gluconate = 2-dehydro-3-deoxy-6-phospho-D-gluconate + H2O [RHEA:17277]

Pathway: Entner-Doudoroff pathway (carbohydrate metabolism) in Pseudomonas silesiensis.
